A KEGG organism pathway
Organism: Scomber scombrus (Atlantic mackerel) (Eukaryotes > Animals > Fishes > other Teleostei)
Genes are placed on KEGG's reference pathway by orthology. The organism may not use every step.

[Reaction sequence 1 (genes listed for only part of it)]
Step 1: D-Glucose 1-phosphate => UDP-glucose. UTP + D-Glucose 1-phosphate <=> Diphosphate + UDP-glucose (R00289, EC 2.7.7.9). Catalysed by UTP--glucose-1-phosphate uridylyltransferase: ugp2b (133991792), 133999840.
Step 2: UDP-glucose => Amylose. UDP-glucose + Amylose <=> UDP + Amylose (R00292, EC 2.4.1.11). Catalysed by glycogen synthase: gys1 (133999138), gys2 (134004189); glycogenin: gyg2 (133976445), 134000412, gyg1b (134001920).
Step 3: From the substrate of step 1: D-Glucose 1-phosphate => ADP-glucose. Reaction R00948. No gene is listed for this step.
Step 4: ADP-glucose => Amylose. Reaction R02421. No gene is listed for this step.
Step 5: Amylose <=> Starch (R02110, EC 2.4.1.18). Catalysed by 1,4-alpha-glucan branching enzyme: gbe1b (133980804).

[Reaction sequence 2]
Step 1: Starch => D-Glucose 1-phosphate. Starch + Orthophosphate <=> Amylose + D-Glucose 1-phosphate (R02111, EC 2.4.1.1). Catalysed by glycogen phosphorylase: pygma (133993894), pygl (134000705), 134005740; glycogen debranching enzyme: 133990257, 134002597.
Step 2: D-Glucose 1-phosphate <=> D-Glucose 6-phosphate (R08639, EC 5.4.2.2). Catalysed by phosphoglucomutase: pgm1 (133984413), 133990386.

[Further reactions]
  D-Glucose => D-Glucose 6-phosphate. ATP + D-Glucose <=> ADP + D-Glucose 6-phosphate (R00299, EC 2.7.1.1, 2.7.1.2). Catalysed by hexokinase: hk2 (133978690), hk1 (133982738), 133982754, 133994104, 133998318; glucokinase: gck (133979136).
  D-Glucose 6-phosphate => D-Glucose. D-Glucose 6-phosphate + H2O <=> D-Glucose + Orthophosphate (R00303, EC 3.1.3.9). Catalysed by glucose-6-phosphatase: 134000066, g6pc1a.2 (134002969), 134002971, g6pc3 (134003544).
  alpha,alpha-Trehalose => D-Glucose. alpha,alpha-Trehalose + H2O <=> 2 D-Glucose (R00010, EC 3.2.1.28). Catalysed by alpha,alpha-trehalase: treh (133980680).
  D-Glucose 6-phosphate <=> D-Fructose 6-phosphate (R00771, EC 5.3.1.9). Catalysed by glucose-6-phosphate isomerase: gpib (133981300), gpia (133981654).
  D-Glucose 1-phosphate => alpha-D-Glucose 1,6-bisphosphate. 3-Phospho-D-glyceroyl phosphate + D-Glucose 1-phosphate <=> 3-Phospho-D-glycerate + alpha-D-Glucose 1,6-bisphosphate (R01660, EC 2.7.1.106). Catalysed by glucose-1,6-bisphosphate synthase: pgm2l1 (133979987).
  Cellobiose => D-Glucose. Cellobiose + H2O <=> 2 D-Glucose (R00306, EC 3.2.1.21). Catalysed by beta-glucosidase: gba3 (134005784).
  Cellodextrin => Cellobiose + D-Glucose. Cellodextrin + (n-2) H2O <=> (n-2) D-Glucose + Cellobiose (R02887, EC 3.2.1.21). Catalysed by beta-glucosidase: gba3.
  Starch => D-Glucose. Starch + H2O <=> D-Glucose + Starch (R01790, EC 3.2.1.3). Catalysed by maltase-glucoamylase: si (133980167).
  Starch <=> Dextrin + Maltose (R02112, EC 3.2.1.1). Catalysed by alpha-amylase: amy2a (133990208).
  Maltose => D-Glucose. Maltose + H2O <=> 2 D-Glucose (R00028, EC 3.2.1.20). Catalysed by maltase-glucoamylase: si; lysosomal alpha-glucosidase: gaa2 (133995564), gaa (133999217); neutral alpha-glucosidase C: ganc (134000491).
  Dextrin => D-Glucose. Dextrin + H2O <=> D-Glucose + Dextrin (R01791, EC 3.2.1.3). Catalysed by maltase-glucoamylase: si.
  Maltodextrin => Maltose. Maltodextrin + H2O <=> Maltose (R11262, EC 3.2.1.1). Catalysed by alpha-amylase: amy2a.
  UDP-glucose => D-Glucose 1-phosphate. UDP-glucose + H2O <=> UMP + D-Glucose 1-phosphate (R00287, EC 3.6.1.9). Catalysed by ectonucleotide pyrophosphatase/phosphodiesterase family member 1/3: 133996799, enpp1 (133997453).
  Sucrose => D-Glucose + D-Fructose. Sucrose + H2O <=> D-Fructose + D-Glucose (R00801, EC 3.2.1.20). Catalysed by maltase-glucoamylase: si; lysosomal alpha-glucosidase: gaa2, gaa; neutral alpha-glucosidase C: ganc.
  D-Fructose => D-Fructose 6-phosphate. ATP + D-Fructose <=> ADP + D-Fructose 6-phosphate (R00760, EC 2.7.1.1). Catalysed by hexokinase: hk2, hk1, 133982754, 133994104, 133998318.
  beta-D-Glucoside => D-Glucose. beta-D-Glucoside + H2O <=> D-Glucose + ROH (R03527, EC 3.2.1.21). Catalysed by beta-glucosidase: gba3.

[Other genes on the map]
  pgm2 (133996006): phosphoglucomutase-2 [K15779; EC 5.4.2.2, 5.4.2.7]

The pathway described above: Starch and sucrose metabolism - Scomber scombrus (Atlantic mackerel)
KEGG pathway ssco00500
Class: Metabolism > Carbohydrate metabolism

[Modules complete in this genome]
  Glycogen degradation, glycogen => glucose-6P (M00855)
  Glycogen biosynthesis, glucose-1P => glycogen/starch (M00854)
